Chlorocyclohexane and chlorobenzene degradation - Neorhizobium sp. SOG26
KEGG pathway neo00361
Organism: Neorhizobium sp. SOG26 (Prokaryotes > Bacteria > Alphaproteobacteria > Neorhizobium)
The steps and any description are KEGG's general ones. This genome's genes are matched to them by orthology.
Class: Metabolism > Xenobiotics biodegradation and metabolism

[Reactions]
* 2,5-Dichloro-carboxymethylenebut-2-en-4-olide => 2,5-Dichloro-4-oxohex-2-enedioate. 2,5-Dichloro-carboxymethylenebut-2-en-4-olide + H2O <=> 2,5-Dichloro-4-oxohex-2-enedioate (R06835, EC 3.1.1.45). Catalysed by carboxymethylenebutenolidase: CYG48_01550.
* Chloroacetic acid => Glycolate. Chloroacetic acid + H2O <=> Glycolate + Hydrochloric acid (R05287, EC 3.8.1.2). Catalysed by 2-haloacid dehalogenase: CYG48_18075.
* cis-2-Chloro-4-carboxymethylenebut-2-en-1,4-olide => 2-Chloromaleylacetate. cis-2-Chloro-4-carboxymethylenebut-2-en-1,4-olide + H2O <=> 2-Chloromaleylacetate (R05511, EC 3.1.1.45). Catalysed by carboxymethylenebutenolidase: CYG48_01550.
* trans-4-Carboxymethylenebut-2-en-4-olide => 2-Maleylacetate. trans-4-Carboxymethylenebut-2-en-4-olide + H2O <=> 2-Maleylacetate (R06838, EC 3.1.1.45). Catalysed by carboxymethylenebutenolidase: CYG48_01550.
* cis-4-Carboxymethylenebut-2-en-4-olide => 2-Maleylacetate. cis-4-Carboxymethylenebut-2-en-4-olide + H2O <=> 2-Maleylacetate (R03893, EC 3.1.1.45). Catalysed by carboxymethylenebutenolidase: CYG48_01550.
* Protoanemonin => cis-Acetylacrylate. Protoanemonin + H2O <=> cis-Acetylacrylate (R05510, EC 3.1.1.45). Catalysed by carboxymethylenebutenolidase: CYG48_01550.
* 4-Chlorocatechol => 5-Chloro-2-hydroxymuconic semialdehyde. 4-Chlorocatechol + Oxygen <=> 5-Chloro-2-hydroxymuconic semialdehyde (R05406, EC 1.13.11.2). Catalysed by catechol 2,3-dioxygenase: CYG48_02815.
* 2,3,5-Trichlorodienelactone => 2,3,5-Trichloromaleylacetate. 2,3,5-Trichlorodienelactone + H2O <=> 2,3,5-Trichloromaleylacetate (R09136, EC 3.1.1.45). Catalysed by carboxymethylenebutenolidase: CYG48_01550.

[Other genes on the map]
* CYG48_02315: 2-haloalkanoic acid dehalogenase
